UMP biosynthesis via salvage pathway in Halococcus morrhuae DSM 1307

Class: Pyrimidine metabolism. Proteins placed by automatic annotation (unreviewed entries).

Sub-pathway: UMP from uracil
Step 1 of 1: uracil phosphoribosyltransferase (EC 2.4.2.9). Genes: upp (C448_09260, M0MGU2)
  UMP + diphosphate = 5-phospho-alpha-D-ribose 1-diphosphate + uracil [RHEA:13017]
